KBase model GCF_000153165.2: Galactose metabolism
Organism: Maribacter sp. HTCC2170
9 reactions and 10 genes.
The model file names no subsystems; reactions are grouped by the subsystem or pathway that their identifiers have in BiGG, VMH, KEGG or MetaCyc, so a group may be only a fragment of its pathway.

1. ATP:D-tagatose-6-phosphate 1-phosphotransferase (rxn02314_c0), EC 2.7.1.11, 2.7.1.144, 2.7.1.56
   ATP + D-Tagatose 6-phosphate <-> ADP + H+ + D-Tagatose 1,6-biphosphate  (cytosol)
   Genes: FB2170_RS10935 and FB2170_RS00885

2. UDPglucose 4-epimerase (rxn00214_c0), EC 5.1.3.2
   UDP-glucose <-> UDP-galactose  (cytosol)
   Genes: FB2170_RS15490 and FB2170_RS11085 and FB2170_RS04575

3. UTP:alpha-D-galactose-1-phosphate uridylyltransferase (rxn00355_c0), EC 2.7.7.10
   UTP + D-Galactose 1-phosphate <-> PPi + UDP-galactose  (cytosol)
   Genes: FB2170_RS15440

4. a-galactosidase (stachyose) (rxn02596_c0), EC 3.2.1.22
   H2O + Stachyose -> Galactose + Melitose  (cytosol)
   Genes: FB2170_RS12730 and FB2170_RS05975

5. melibiose galactohydrolase (rxn00817_c0), EC 3.2.1.22
   H2O + Melibiose <-> D-Glucose + Galactose  (cytosol)
   Genes: FB2170_RS12730 and FB2170_RS05975

6. ATP:D-galactose 1-phosphotransferase (rxn00808_c0), EC 2.7.1.6
   ATP + Galactose <-> ADP + H+ + D-Galactose 1-phosphate  (cytosol)
   Genes: FB2170_RS15445

7. Raffinose galactohydrolase (rxn00818_c0), EC 3.2.1.22
   H2O + Melitose -> Sucrose + Galactose  (cytosol)
   Genes: FB2170_RS12730 and FB2170_RS05975

8. Raffinose fructohydrolase (rxn01737_c0), EC 3.2.1.26
   H2O + Melitose -> D-Fructose + Melibiose  (cytosol)
   Genes: FB2170_RS12370

9. rxn03838 (rxn03838_c0), EC 3.2.1.22
   H2O + Manninotriose -> Galactose + Melibiose  (cytosol)
   Genes: FB2170_RS12730 and FB2170_RS05975